Peroxisome - Antechinus flavipes (yellow-footed antechinus)
KEGG pathway afz04146
Organism: Antechinus flavipes (yellow-footed antechinus) (Eukaryotes > Animals > Mammals > other Metatheria)
Derived from the reference map by orthology, which does not show that the pathway is active here.
Class: Cellular Processes > Transport and catabolism

Peroxisomes are essential organelles that play a key role in redox signalling and lipid homeostasis. They contribute to many crucial metabolic processes such as fatty acid oxidation, biosynthesis of ether lipids and free radical detoxification. The biogenesis of peroxisomes starts with the early peroxins PEX3, PEX16 and PEX19 and proceeds via several steps. The import of membrane proteins into peroxisomes needs PEX19 for recognition, targeting and insertion via docking at PEX3. Matrix proteins in the cytosol are recognized by peroxisomal targeting signals (PTS) and transported to the docking complex at the peroxisomal membrane. Peroxisomes' deficiencies lead to severe and often fatal inherited peroxisomal disorders (PD). PDs are usually classified in two groups. The first group is disorders of peroxisome biogenesis which include Zellweger syndrome, and the second group is single peroxisomal enzyme deficiencies.

Interactions and regulation (reference wiring, genes placed by orthology):
  PEX1 is linked to PEX6 (relation type not given).
  PEX6 is linked to PEX26 (relation type not given).
  PEX7 is linked to PEX5L/PEX5 (relation type not given).
  PEX5L/PEX5 is linked to PEX14 (relation type not given).
  PEX13 is linked to PEX14 (relation type not given).

Genes:
  PEX16 (127540054): peroxisomal biogenesis factor 16 [K13335]
  PEX3 (127562281): peroxisomal biogenesis factor 3 [K13336]
  PEX19 (127559703): peroxisomal biogenesis factor 19 isoform X1 [K13337]
  ABCD3 (127559487): ATP-binding cassette sub-family D member 3 isoform X1 [K05677; EC 7.6.2.4]
  PEX1 (127564384): peroxisome biogenesis factor 1 [K13338; EC 3.6.4.-]
  PEX6 (127561758): peroxisome biogenesis factor 6 [K13339; EC 3.6.4.-]
  PEX26 (127539281): peroxisome assembly protein 26 [K13340]
  PEX7 (127562251): peroxisomal biogenesis factor 7 [K13341]
  PEX5L (127552902): PEX5-related protein isoform X1 [K13342]
  PEX5 (127539199): peroxisomal biogenesis factor 5 isoform X1 [K13342]
  PEX14 (127555887): peroxisomal membrane protein PEX14 [K13343]
  PEX13 (127548113): peroxisome biogenesis factor 13 isoform X1 [K13344]
  PEX12 (127559005): peroxisome assembly protein 12 isoform X1 [K13345]
  PEX10 (127555984): peroxisome biogenesis factor 10 [K13346; EC 2.3.2.27]
  PEX2 (127543747): peroxisome biogenesis factor 2 [K06664; EC 2.3.2.27, 2.3.2.36]
  PXMP2 (127545348): peroxisomal membrane protein 2 isoform X1 [K13347]
  MPV17L2 (127545222): mpv17-like protein 2 [K13348]
  MPV17 (127548733): protein Mpv17 [K13348]
  MPV17L (127538968): mpv17-like protein [K13349]
  PXMP4 (127550327): peroxisomal membrane protein 4 isoform X1 [K13350]
  PEX11A (127551394): peroxisomal membrane protein 11A [K13351]
  PEX11B (127559165): peroxisomal membrane protein 11B [K13352]
  PEX11G (127545338): peroxisomal membrane protein 11C [K13353]
  SLC25A17 (127538362): peroxisomal membrane protein PMP34 isoform X1 [K13354]
  HACL1 (127539116): 2-hydroxyacyl-CoA lyase 1 isoform X1 [K12261; EC 4.1.2.63]
  AMACR (127556387): alpha-methylacyl-CoA racemase isoform X1 [K01796; EC 5.1.99.4]
  PHYH (127539474): phytanoyl-CoA dioxygenase, peroxisomal [K00477; EC 1.14.11.18]
  ACOX3 (127541497): peroxisomal acyl-coenzyme A oxidase 3 [K00232; EC 1.3.3.6]
  ACOX1 (127560452): peroxisomal acyl-coenzyme A oxidase 1 isoform X1 [K00232; EC 1.3.3.6]
  ACOX2 (127550706): peroxisomal acyl-coenzyme A oxidase 2 [K10214; EC 1.17.99.3]
  SCP2 (127563309): sterol carrier protein 2 [K08764; EC 2.3.1.176]
  BAAT (127554786): bile acid-CoA:amino acid N-acyltransferase [K00659; EC 2.3.1.65, 3.1.2.27, 3.1.2.2]
  EHHADH (127563515): peroxisomal bifunctional enzyme isoform X1 [K07514; EC 4.2.1.17, 1.1.1.35, 5.3.3.8]
  ACAA1 (127549733): 3-ketoacyl-CoA thiolase, peroxisomal [K07513; EC 2.3.1.16]
  DECR2 (127542961): peroxisomal 2,4-dienoyl-CoA reductase [(3E)-enoyl-CoA-producing] isoform X1 [K13237; EC 1.3.1.124]
  ECH1 (127556153): delta(3,5)-Delta(2,4)-dienoyl-CoA isomerase, mitochondrial isoform X1 [K12663; EC 5.3.3.21]
  ABCD1 (127543052): ATP-binding cassette sub-family D member 1 [K05675; EC 7.6.2.4]
  ABCD2 (127539134): ATP-binding cassette sub-family D member 2 [K05676; EC 7.6.2.4]
  ABCD4 (127549506): lysosomal cobalamin transporter ABCD4 isoform X1 [K05678; EC 7.6.2.8]
  SLC27A2 (127551139): solute carrier family 27 (fatty acid transporter), member 2 [K08746; EC 6.2.1.-, 6.2.1.3]
  ACSL6 (127549837): long-chain-fatty-acid---CoA ligase [K01897; EC 6.2.1.3]
  ACSL4 (127542541): long-chain-fatty-acid---CoA ligase [K01897; EC 6.2.1.3]
  ACSL5 (127551584): long-chain-fatty-acid---CoA ligase [K01897; EC 6.2.1.3]
  127546274: long-chain-fatty-acid---CoA ligase [K01897; EC 6.2.1.3]
  ACSL3 (127553051): long-chain-fatty-acid---CoA ligase [K01897; EC 6.2.1.3]
  ACSL1 (127541130): long-chain-fatty-acid---CoA ligase [K01897; EC 6.2.1.3]
  PECR (127553135): peroxisomal trans-2-enoyl-CoA reductase isoform X1 [K07753; EC 1.3.1.38]
  ECI2 (127544216): enoyl-CoA delta isomerase 2 isoform X1 [K13239; EC 5.3.3.8]
  NUDT7 (127547975): peroxisomal coenzyme A diphosphatase NUDT7 [K17879; EC 3.6.1.77]
  NUDT12 (127560393): NAD-capped RNA hydrolase NUDT12 [K03426; EC 3.6.1.22]
  NUDT13 (127551929): NAD(P)H pyrophosphatase NUDT13, mitochondrial [K03426; EC 3.6.1.22]
  NUDT19 (127550645): acyl-coenzyme A diphosphatase NUDT19 [K13355; EC 3.6.1.77]
  ACOT8 (127550769): acyl-coenzyme A thioesterase 8 [K11992; EC 3.1.2.27]
  CRAT (127550879): carnitine O-acetyltransferase isoform X1 [K00624; EC 2.3.1.7]
  CROT (127563963): peroxisomal carnitine O-octanoyltransferase [K05940; EC 2.3.1.137]
  MLYCD (127548679): malonyl-CoA decarboxylase, mitochondrial [K01578; EC 4.1.1.9]
  GNPAT (127559684): dihydroxyacetone phosphate acyltransferase [K00649; EC 2.3.1.42]
  AGPS (127554525): alkyldihydroxyacetonephosphate synthase [K00803; EC 2.5.1.26]
  FAR2 (127537831): fatty acyl-CoA reductase 2 isoform X1 [K13356; EC 1.2.1.84]
  FAR1 (127539760): fatty acyl-CoA reductase 1 isoform X1 [K13356; EC 1.2.1.84]
  MVK (127545600): mevalonate kinase isoform X1 [K00869; EC 2.7.1.36]
  PMVK (127559848): phosphomevalonate kinase isoform X1 [K13273; EC 2.7.4.2]
  AGXT (127558364): alanine--glyoxylate aminotransferase [K00830; EC 2.6.1.44, 2.6.1.45, 2.6.1.51]
  DAO (127545588): D-amino-acid oxidase [K00273; EC 1.4.3.3]
  DDO (127562090): D-aspartate oxidase [K00272; EC 1.4.3.1]
  IDH2 (127551400): isocitrate dehydrogenase [NADP], mitochondrial [K00031; EC 1.1.1.42]
  IDH1 (127553164): isocitrate dehydrogenase [NADP] cytoplasmic [K00031; EC 1.1.1.42]
  127559976: isocitrate dehydrogenase [NADP], mitochondrial [K00031; EC 1.1.1.42]
  PIPOX (127558900): peroxisomal sarcosine oxidase [K00306; EC 1.5.3.1, 1.5.3.7]
  HMGCL (127555710): hydroxymethylglutaryl-CoA lyase, mitochondrial isoform X1 [K01640; EC 4.1.3.4]
  HMGCLL1 (127561872): 3-hydroxymethyl-3-methylglutaryl-CoA lyase, cytoplasmic [K01640; EC 4.1.3.4]
  HAO2 (127559199): LOW QUALITY PROTEIN: 2-Hydroxyacid oxidase 2 [K11517; EC 1.1.3.15]
  HAO1 (127548501): 2-Hydroxyacid oxidase 1 [K11517; EC 1.1.3.15]
  CAT (127539793): catalase [K03781; EC 1.11.1.6]
  PRDX5 (127540991): peroxiredoxin-5, mitochondrial [K11187; EC 1.11.1.24]
  SOD1 (127553844): superoxide dismutase [Cu-Zn] [K04565; EC 1.15.1.1]
  SOD2 (127562376): superoxide dismutase [Mn], mitochondrial isoform X1 [K04564; EC 1.15.1.1]
  NOS2 (127558946): nitric-oxide synthase, inducible [K13241; EC 1.14.13.39]
  PRDX1 (127563411): peroxiredoxin-1 [K13279; EC 1.11.1.24]
  EPHX2 (127548796): bifunctional epoxide hydrolase 2 [K08726; EC 3.3.2.10, 3.1.3.76]
  127548797: bifunctional epoxide hydrolase 2-like [K08726; EC 3.3.2.10, 3.1.3.76]
  127539283: glutathione S-transferase kappa 1-like isoform X1 [K13299; EC 2.5.1.18]
  GSTK1 (127539284): glutathione S-transferase kappa 1 isoform X1 [K13299; EC 2.5.1.18]
  XDH (127548630): xanthine dehydrogenase/oxidase [K00106; EC 1.17.1.4, 1.17.3.2]
  127551069: dehydrogenase/reductase SDR family member 4-like isoform X1 [K11147; EC 1.1.-.-]

Related pathways:
  Fatty acid degradation; Primary bile acid biosynthesis; Purine metabolism; Glycerophospholipid metabolism; Ether lipid metabolism; Retinol metabolism; Terpenoid backbone biosynthesis; PPAR signaling pathway
